HTR3C: predicted functional interactions
Reactome functional interaction network. Organism: Homo sapiens.

- HTR3C has a predicted functional interaction (classifier score) with HTR3B (0.91), HTR3D (0.93), HTR3E (0.93).